A KEGG organism pathway
Organism: Mycolicibacterium duvalii (Prokaryotes > Bacteria > Actinomycetota > Mycolicibacterium)
Genes are placed on KEGG's reference pathway by orthology. The organism may not use every step.
Only part of this genome's gene assignments is listed here.

Interactions and regulation (reference wiring, genes placed by orthology)
* Key: -> activation, -| inhibition, => induced expression, =| repressed expression, --- binding, -+- dissociation, ..> indirect effect, -/- lost interaction, ... state change.
* ptsI/MDUV_23070 [ptsI] -> MDUV_41880 [ptsH]/MDUV_42690 [ptsH] (phosphorylation)
* MDUV_41880 [ptsH]/MDUV_42690 [ptsH] -> MDUV_46570 [mtlA] (phosphorylation)
* MDUV_46570 [mtlA] is linked to D-Mannitol 1-phosphate (relation type not given)
* MDUV_41880 [ptsH]/MDUV_42690 [ptsH] -> MDUV_41870 [fruA] (phosphorylation)
* MDUV_41860 [fruK] is linked to beta-D-Fructose 1,6-bisphosphate (relation type not given)
* Mannitol is linked to MDUV_46570 [mtlA] (relation type not given)

Genes
* MDUV_41860: 1-phosphofructokinase [K00882; EC 2.7.1.56]
* MDUV_41870: PTS lactose transporter subunit IIC [K02770; EC 2.7.1.202]
* MDUV_41880: phosphocarrier protein HPr [K02784]
* MDUV_42690: hypothetical protein [K02784]
* MDUV_46570: PTS mannose transporter subunit IIA [K02800; EC 2.7.1.197]
* MDUV_23070: hypothetical protein [K08483; EC 2.7.3.9]
* ptsI (MDUV_41840): phosphoenolpyruvate-protein phosphotransferase [K08483; EC 2.7.3.9]

The pathway described above: Phosphotransferase system (PTS) - Mycolicibacterium duvalii
KEGG pathway mdu02060
Class: Environmental Information Processing > Membrane transport

The phosphoenolpyruvate (PEP)-dependent phosphotransferase system (PTS) is a major mechanism used by bacteria for uptake of carbohydrates, particularly hexoses, hexitols, and disaccharides, where the source of energy is from PEP. The PTS consists of two general components, enzyme I (EI) and histidine phosphocarrier protein (HPr), and of membrane-bound sugar specific permeases (enzymes II). Each enzyme II (EII) complex consists of one or two hydrophobic integral membrane domains (domains C and D) and two hydrophilic domains (domains A and B). EII complexes may exist as distinct proteins or as a single multidomain protein. The PTS catalyzes the uptake of carbohydrates and their conversion into their respective phosphoesters during transport. There are four successive phosphoryl transfers in the PTS. Initial autophosphorylation of EI, using PEP as a substrate, is followed by transfer of the phosphoryl group from EI to HPr. EIIA catalyzes the self-phosphoryl transfer from HPr after which the phosphoryl group is transferred to histidine or cysteine residues of EIIB. The sugar is transported through the membrane-bound EIIC and is phosphorylated by the appropriate sugar-specific EIIB.
